5-phospho-alpha-D-ribose 1-diphosphate biosynthesis in Onchocerca ochengi

Class: Metabolic intermediate biosynthesis. Proteins placed by automatic annotation (unreviewed entries).

Sub-pathway: 5-phospho-alpha-D-ribose 1-diphosphate from D-ribose 5-phosphate (route I)
Step 1 of 1: ribose-phosphate diphosphokinase (EC 2.7.6.1). Genes: NOO_LOCUS9891 (A0A182EP35)
  D-ribose 5-phosphate + ATP = 5-phospho-alpha-D-ribose 1-diphosphate + AMP + H(+) [RHEA:15609]
